Organism: Durio zibethinus
Source: MapMan bin assignment (PLAZA 5.0)

Genes assigned to this bin (1):
- Duzib268G1497

MapMan bin: RNA processing > organelle machinery > pre-mRNA splicing > mitochondrial RNA splicing > group-II intron splicing > splicing factor (MISF26)
Identifier: 16.11.4.2.1.10
Parent bin: RNA processing > organelle machinery > pre-mRNA splicing > mitochondrial RNA splicing > group-II intron splicing
